16bestgem Nannochloropsis gaditana, a genome-scale metabolic model of Microchloropsis gaditana: subsystems with one or two reactions (part 5 of 8)

methylglyoxal degradation V
- (S)-lactate + 2 an oxidized c-type cytochrome => pyruvate + 2 a reduced c-type cytochrome + 2 H+ in the cytosol. (S)-lactate:ferricytochrome-c 2-oxidoreductase, encoded by (Naga_100015g37) or (Naga_100004g31).

lanosterol biosynthesis
- (3S)-2,3-epoxy-2,3-dihydrosqualene => lanosterol in the cytosol. (S)-2,3-Epoxysqualene mutase (cyclizing, lanosterol-forming), encoded by (Naga_100315g4 and Naga_101364g2) or (Naga_101364g2) or (Naga_100315g4).

leukotriene biosynthesis
- leukotriene A4 + H2O => leukotriene B4 in the cytosol. leukotriene a4 hydrolase, encoded by (Naga_100009g11) or (Naga_100023g39).
- leukotriene C4 + a proteinogenic amino acid => an α-(γ-L-glutamyl)-L-amino acid + leukotriene D4 in the cytosol. leukotriene-C4 gamma-glutamyl transferase, encoded by Naga_100487g2.

divinyl ether biosynthesis II
- dioxygen + linoleate => (13S)-HPODE in the cytosol. Linoleate:oxygen 13-oxidoreductase, encoded by Naga_100099g2.

traumatin and (Z)-3-hexen-1-yl acetate biosynthesis
- dioxygen + linoleate => (13S)-HPODE in the cytosol. Linoleate:oxygen 13-oxidoreductase, encoded by Naga_100099g2.
- dioxygen + α-linolenate => 13(S)-HPOTE in the cytosol. rxn07659, encoded by Naga_100099g2.

tylosin biosynthesis
- macrocin + S-adenosyl-L-methionine => S-adenosyl-L-homocysteine + H+ + tylosin in the cytosol. S-Adenosyl-L-methionine:macrocin 3'''-O-methyltransferase, encoded by Naga_100178g9.

gamma-hexachlorocyclohexane degradation
- 2-maleylacetate + NAD(P)H + H+ => 3-oxoadipate + NAD(P)+ in the cytosol. maleylacetate reductase, encoded by Naga_100021g28.

gamma-resorcylate degradation II
- 2-maleylacetate + NAD(P)H + H+ => 3-oxoadipate + NAD(P)+ in the cytosol. maleylacetate reductase, encoded by Naga_100021g28.

4-aminophenol degradation
- 2-maleylacetate + NAD(P)H + H+ => 3-oxoadipate + NAD(P)+ in the cytosol. maleylacetate reductase, encoded by Naga_100021g28.

pinoresinol degradation
- 2-maleylacetate + NAD(P)H + H+ => 3-oxoadipate + NAD(P)+ in the cytosol. maleylacetate reductase, encoded by Naga_100021g28.

gamma-resorcylate degradation I
- 2-maleylacetate + NAD(P)H + H+ => 3-oxoadipate + NAD(P)+ in the cytosol. maleylacetate reductase, encoded by Naga_100021g28.

4-hydroxyacetophenone degradation
- 2-maleylacetate + NAD(P)H + H+ => 3-oxoadipate + NAD(P)+ in the cytosol. maleylacetate reductase, encoded by Naga_100021g28.

4-nitrophenol degradation II
- 2-maleylacetate + NAD(P)H + H+ => 3-oxoadipate + NAD(P)+ in the cytosol. maleylacetate reductase, encoded by Naga_100021g28.

4-sulfocatechol degradation
- 2-maleylacetate + NAD(P)H + H+ => 3-oxoadipate + NAD(P)+ in the cytosol. maleylacetate reductase, encoded by Naga_100021g28.

2,4,5-trichlorophenoxyacetate degradation
- 2-maleylacetate + NAD(P)H + H+ => 3-oxoadipate + NAD(P)+ in the cytosol. maleylacetate reductase, encoded by Naga_100021g28.

resorcinol degradation
- 2-maleylacetate + NAD(P)H + H+ => 3-oxoadipate + NAD(P)+ in the cytosol. maleylacetate reductase, encoded by Naga_100021g28.

3-chlorocatechol degradation I (ortho)
- trans-dienelactone + H2O => H+ + 2-maleylacetate in the cytosol. 4-carboxymethylenebut-2-en-4-olide lactonohydrolase, encoded by (Naga_100779g1) or (Naga_100032g26).
- 2-maleylacetate + NAD(P)H + H+ => 3-oxoadipate + NAD(P)+ in the cytosol. maleylacetate reductase, encoded by Naga_100021g28.

4-nitrophenol degradation I
- 2-maleylacetate + NAD(P)H + H+ => 3-oxoadipate + NAD(P)+ in the cytosol. maleylacetate reductase, encoded by Naga_100021g28.

fatty acid biosynthesis (plant mitochondria)
- malonate + CoA + ATP => malonyl-CoA + AMP + diphosphate in the cytosol. RXN-12359, encoded by (Naga_100021g41) or (Naga_100498g1 and Naga_100713g1).
- malonyl-CoA + a soluble [acyl-carrier protein] => CoA + a malonyl-[acp] in the cytosol. malonyl-ACP:[acyl-carrier-protein] transferase, encoded by (Naga_100046g34) or (Naga_100011g47).

fatty acid biosynthesis initiation I
- acetyl-CoA + a [carboxyl-carrier protein dimer]-N6-carboxybiotinyl-L-lysine => malonyl-CoA + a [biotin carboxyl-carrier-protein dimer]-N6-biotinyl-L-lysine in the cytosol. RXN0-5055, encoded by (Naga_101049g3) or (rbcL [Naga_1Chloroplast16]) or (Naga_100021g59) or (Naga_100061g16) or (Naga_100056g6) or (Naga_101241g2 and Naga_101196g3) or (Naga_100054g37) or (Naga_101196g3) or (Naga_101620g1).
- malonyl-CoA + a soluble [acyl-carrier protein] => CoA + a malonyl-[acp] in the cytosol. malonyl-ACP:[acyl-carrier-protein] transferase, encoded by (Naga_100046g34) or (Naga_100011g47).

mupirocin biosynthesis
- malonyl-CoA + a soluble [acyl-carrier protein] => CoA + a malonyl-[acp] in the cytosol. malonyl-ACP:[acyl-carrier-protein] transferase, encoded by (Naga_100046g34) or (Naga_100011g47).

tetracenomycin C biosynthesis
- H+ + malonyl-CoA => CO2 + acetyl-CoA in the cytosol. Malonyl-CoA carboxy-lyase, encoded by Naga_100026g10.

crotonyl-CoA/ethylmalonyl-CoA/hydroxybutyryl-CoA cycle (engineered)
- acetyl-CoA + H2O + glyoxylate => H+ + (S)-malate + CoA in the cytosol. malate synthase a, encoded by (Naga_100003g156) or (Naga_100102g16) or (Naga_100013g96).
- (R)-methylmalonyl-CoA <=> succinyl-CoA in the cytosol. Methylmalonyl-CoA mutase mitochondrial, encoded by (Naga_100421g4) or (Naga_100427g1 and Naga_100175g9) or (Naga_100746g3 and Naga_102881g1) or (Naga_100007g119) or (Naga_101330g1) or (Naga_100393g6) or (Naga_100019g3) or (Naga_100001g107).

mannitol biosynthesis
- D-mannopyranose 6-phosphate + NADPH + H+ => NADP+ + D-mannitol 1-phosphate in the cytosol. nadph dependent mannose 6-phosphate reductase, encoded by Naga_100003g115.
- D-mannopyranose 6-phosphate <=> β-D-fructofuranose 6-phosphate in the cytosol. mannose-6-phosphate isomerase, encoded by (Naga_100003g59) or (Naga_100311g1).

mannitol degradation I
- D-mannitol 1-phosphate + NAD+ <=> H+ + β-D-fructofuranose 6-phosphate + NADH in the cytosol. mannitol 1-phosphate dehydrogenase, encoded by Naga_100098g21.

D-mannose degradation I
- D-mannopyranose 6-phosphate <=> β-D-fructofuranose 6-phosphate in the cytosol. mannose-6-phosphate isomerase, encoded by (Naga_100003g59) or (Naga_100311g1).

beta-(1,4)-mannan degradation
- α-D-mannose 1-phosphate <=> D-mannopyranose 6-phosphate in the cytosol. phosphomannomutase, encoded by (Naga_100096g21) or (Naga_100162g9).
- D-mannopyranose 6-phosphate <=> β-D-fructofuranose 6-phosphate in the cytosol. mannose-6-phosphate isomerase, encoded by (Naga_100003g59) or (Naga_100311g1).

beta-1,4-D-mannosyl-N-acetyl-D-glucosamine degradation
- α-D-mannose 1-phosphate <=> D-mannopyranose 6-phosphate in the cytosol. phosphomannomutase, encoded by (Naga_100096g21) or (Naga_100162g9).
- D-mannopyranose 6-phosphate <=> β-D-fructofuranose 6-phosphate in the cytosol. mannose-6-phosphate isomerase, encoded by (Naga_100003g59) or (Naga_100311g1).

mannitol degradation II
- D-mannopyranose 6-phosphate <=> β-D-fructofuranose 6-phosphate in the cytosol. mannose-6-phosphate isomerase, encoded by (Naga_100003g59) or (Naga_100311g1).

PWY3O-1743
- D-mannopyranose 6-phosphate <=> β-D-fructofuranose 6-phosphate in the cytosol. mannose-6-phosphate isomerase, encoded by (Naga_100003g59) or (Naga_100311g1).

1,5-anhydrofructose degradation
- D-mannopyranose 6-phosphate <=> β-D-fructofuranose 6-phosphate in the cytosol. mannose-6-phosphate isomerase, encoded by (Naga_100003g59) or (Naga_100311g1).
- α-D-glucose 6-phosphate <=> β-D-fructofuranose 6-phosphate in the cytosol. glucose-6-phosphate isomerase, encoded by (Naga_100003g157) or (Naga_100305g6) or (Naga_100003g157 and Naga_100305g6).

L-cysteine degradation III
- a reduced thioredoxin + 2-oxo-3-sulfanylpropanoate => pyruvate + hydrogen sulfide + an oxidized thioredoxin in the cytosol. 3mercaptopyruvate sulfurtransferase, encoded by (Naga_100330g5) or (Naga_100084g13) or (Naga_101920g1) or (Naga_100010g12).

dimethylsulfoniopropanoate biosynthesis I (Wollastonia)
- S-adenosyl-L-methionine + L-methionine => S-adenosyl-L-homocysteine + S-methyl-L-methionine in the cytosol. S-Adenosyl-L-methionine:L-methionine S-methyltransferase, encoded by Naga_100115g19.
- dimethyl(3-oxopropyl)sulfanium + H2O + NAD+ => dimethylsulfoniopropanoate + NADH + 2 H+ in the cytosol. RXN-9758, encoded by Naga_100233g6 and Naga_100048g7 and Naga_100034g16.

dimethylsulfoniopropanoate biosynthesis II (Spartina)
- S-adenosyl-L-methionine + L-methionine => S-adenosyl-L-homocysteine + S-methyl-L-methionine in the cytosol. S-Adenosyl-L-methionine:L-methionine S-methyltransferase, encoded by Naga_100115g19.
- dimethyl(3-oxopropyl)sulfanium + H2O + NAD+ => dimethylsulfoniopropanoate + NADH + 2 H+ in the cytosol. RXN-9758, encoded by Naga_100233g6 and Naga_100048g7 and Naga_100034g16.

S-methyl-L-methionine cycle
- S-adenosyl-L-methionine + L-methionine => S-adenosyl-L-homocysteine + S-methyl-L-methionine in the cytosol. S-Adenosyl-L-methionine:L-methionine S-methyltransferase, encoded by Naga_100115g19.
- S-methyl-L-methionine + L-homocysteine => H+ + 2 L-methionine in the cytosol. homocysteine s-methyltransferase, encoded by Naga_100017g12.

conversion of succinate to propanoate
- (R)-methylmalonyl-CoA <=> succinyl-CoA in the cytosol. Methylmalonyl-CoA mutase mitochondrial, encoded by (Naga_100421g4) or (Naga_100427g1 and Naga_100175g9) or (Naga_100746g3 and Naga_102881g1) or (Naga_100007g119) or (Naga_101330g1) or (Naga_100393g6) or (Naga_100019g3) or (Naga_100001g107).

propanoyl CoA degradation I
- (R)-methylmalonyl-CoA <=> succinyl-CoA in the cytosol. Methylmalonyl-CoA mutase mitochondrial, encoded by (Naga_100421g4) or (Naga_100427g1 and Naga_100175g9) or (Naga_100746g3 and Naga_102881g1) or (Naga_100007g119) or (Naga_101330g1) or (Naga_100393g6) or (Naga_100019g3) or (Naga_100001g107).
- ATP + propanoyl-CoA + hydrogencarbonate <=> H+ + (S)-methylmalonyl-CoA + phosphate + ADP in the cytosol. Propanoyl-CoA:carbon-dioxide ligase (ADP-forming), encoded by (Naga_100061g16) or (Naga_100021g59) or (Naga_100079g2) or (Naga_100054g37) or (Naga_101196g3) or (Naga_100079g2 and Naga_100053g29) or (Naga_101241g2 and Naga_101196g3) or (Naga_100198g5).

S-methyl-5'-thioadenosine degradation IV
- S-methyl-5'-thioadenosine + H2O => 5-(methylsulfanyl)-D-ribose + adenine in the cytosol. Methylthioadenosine methylthioribohydrolase, encoded by Naga_100003g166.

mRNA capping I
- a diphospho-5'-ribonucleotide-[mRNA] + GTP + H+ => a 5'-(5'-triphosphoguanosine)-(nucleotide)-[mRNA] + diphosphate in the cytosol. GTP:mRNA guanylyltransferase, encoded by Naga_100030g20.
- S-adenosyl-L-methionine + a 5'-(5'-triphosphoguanosine)-(nucleotide)-[mRNA] => S-adenosyl-L-homocysteine + a 5'-(N7-methyl 5'-triphosphoguanosine)-(ribonucleotide)-[mRNA] in the cytosol. S-adenosyl-L-methionine:mRNA (guanine-7-N-)-methyltransferase, encoded by (Naga_100002g140) or (Naga_100005g122) or (Naga_100004g74 and Naga_100001g88) or (Naga_100001g88).

di-myo-inositol phosphate biosynthesis
- D-glucopyranose 6-phosphate => 1D-myo-inositol 3-monophosphate in the cytosol. inositol-3-phosphate synthase, encoded by Naga_100024g61.

phosphatidylinositol biosynthesis I (bacteria)
- D-glucopyranose 6-phosphate => 1D-myo-inositol 3-monophosphate in the cytosol. inositol-3-phosphate synthase, encoded by Naga_100024g61.
- a 1-phosphatidyl-1D-myo-inositol 3-phosphate + H2O => a 1-phosphatidyl-1D-myo-inositol + phosphate in the cytosol. 1-phosphatidyl-1D-myo-inositol-3-phosphate 3-phosphohydrolase, encoded by (Naga_100024g53) or (Naga_100057g9) or (Naga_100005g114) or (Naga_100311g1) or (Naga_100174g1) or (Naga_100177g20) or (Naga_100041g16) or (Naga_100554g1) or (Naga_100310g6) or (Naga_100026g3) or (Naga_100035g28) or (Naga_100414g5) or (Naga_100420g1) or (Naga_100244g10 and Naga_100281g2).

mycothiol biosynthesis
- D-glucopyranose 6-phosphate => 1D-myo-inositol 3-monophosphate in the cytosol. inositol-3-phosphate synthase, encoded by Naga_100024g61.

myo-inositol biosynthesis
- D-glucopyranose 6-phosphate => 1D-myo-inositol 3-monophosphate in the cytosol. inositol-3-phosphate synthase, encoded by Naga_100024g61.
- 1D-myo-inositol 3-monophosphate + H2O => myo-inositol + phosphate in the cytosol. myo inositol monophosphatase, encoded by (Naga_100062g32) or (Naga_100041g12) or (Naga_101240g1) or (Naga_100416g5) or (Naga_100120g13) or (Naga_100009g49) or (Naga_101411g2).

myo-, chiro- and scyllo-inositol degradation
- myo-inositol + NAD+ <=> scyllo-inosose + NADH + H+ in the cytosol. myo-inositol 2-dehydrogenase, encoded by (Naga_100214g7) or (Naga_100011g17) or (Naga_100011g17 and Naga_100020g47) or (Naga_100942g1 and Naga_101197g1).
- 1D-chiro-inositol + NAD+ <=> 1-keto-D-chiro-inositol + NADH + H+ in the cytosol. 1D-chiro-inositol:NAD+ oxidoreductase, encoded by (Naga_100214g7) or (Naga_100011g17) or (Naga_100011g17 and Naga_100020g47).

myo-inositol degradation II
- myo-inositol + NAD+ <=> scyllo-inosose + NADH + H+ in the cytosol. myo-inositol 2-dehydrogenase, encoded by (Naga_100214g7) or (Naga_100011g17) or (Naga_100011g17 and Naga_100020g47) or (Naga_100942g1 and Naga_101197g1).

streptomycin biosynthesis
- myo-inositol + NAD+ <=> scyllo-inosose + NADH + H+ in the cytosol. myo-inositol 2-dehydrogenase, encoded by (Naga_100214g7) or (Naga_100011g17) or (Naga_100011g17 and Naga_100020g47) or (Naga_100942g1 and Naga_101197g1).
- α-D-glucopyranose 1-phosphate <=> D-glucopyranose 6-phosphate in the cytosol. phosphoglucomutase, encoded by (Naga_100135g4) or (Naga_100150g10) or (Naga_100065g10) or (Naga_100162g9).

myo-inositol degradation I
- myo-inositol + NAD+ <=> scyllo-inosose + NADH + H+ in the cytosol. myo-inositol 2-dehydrogenase, encoded by (Naga_100214g7) or (Naga_100011g17) or (Naga_100011g17 and Naga_100020g47) or (Naga_100942g1 and Naga_101197g1).
- 3-oxopropanoate + CoA + NAD+ => acetyl-CoA + CO2 + NADH in the cytosol. methylmalonate-semialdehyde dehydrogenase, encoded by (Naga_101815g2) or (Naga_100125g3) or (Naga_100986g3).

creatinine degradation II
- 2 H+ + N-carbamoylsarcosine + H2O => ammonium + CO2 + sarcosine in the cytosol. n-carbamoylsarcosine amidase, encoded by Naga_100114g8.
- sarcosine + H2O + an oxidized electron-transfer flavoprotein + H+ => glycine + formaldehyde + a reduced electron-transfer flavoprotein in the cytosol. monomethylglycine dehydrogenase, encoded by (Naga_100028g20) or (Naga_100028g21).

NAD phosphorylation and dephosphorylation
- NAD+ + ATP => H+ + NADP+ + ADP in the cytosol. ATP-NAD kinase, PpnK-type, alpha/beta, encoded by (Naga_100352g2) or (Naga_100010g51) or (Naga_101773g1) or (Naga_100089g7).
- NADPH [cytosol] + NAD+ [cytosol] + H+ [cytosol] <=> NADP+ [cytosol] + NADH [cytosol] + H+ [extracellular]. nicotinamide nucleotide transhydrogenase, encoded by Naga_100013g72.

PWY-8148
- NAD+ + ATP => H+ + NADP+ + ADP in the cytosol. ATP-NAD kinase, PpnK-type, alpha/beta, encoded by (Naga_100352g2) or (Naga_100010g51) or (Naga_101773g1) or (Naga_100089g7).

NAD phosphorylation and transhydrogenation
- NAD+ + ATP => H+ + NADP+ + ADP in the cytosol. ATP-NAD kinase, PpnK-type, alpha/beta, encoded by (Naga_100352g2) or (Naga_100010g51) or (Naga_101773g1) or (Naga_100089g7).
- NADPH [cytosol] + NAD+ [cytosol] + H+ [cytosol] <=> NADP+ [cytosol] + NADH [cytosol] + H+ [extracellular]. nicotinamide nucleotide transhydrogenase, encoded by Naga_100013g72.

NADH to cytochrome bo oxidase electron transfer I
- NADH [cytosol] + a ubiquinone [cytosol] + 5 H+ [cytosol] <=> 4 H+ [extracellular] + NAD+ [cytosol] + a ubiquinol [cytosol]. nadh dehydrogenase ubiquinone 1 alpha subcomplex subunit 12, encoded by (Naga_100050g20) or (Naga_101574g1) or (Naga_100463g6) or (Naga_100003g74) or (Naga_100050g13) or (Naga_100230g8) or (Naga_100133g10) or (Naga_100108g20) or (Naga_100002g104) or (Naga_100003g108) or (Naga_100008g100) or (nd7 [Naga_1Mitochondrion1]) or (nd5 [Naga_1Mitochondrion13]) or (atp9 [Naga_1Mitochondrion20]) or (Naga_100210g4) or (Naga_100021g10) or (nd2 [Naga_1Mitochondrion8]) or (Naga_103701g1) or (nd1 [Naga_1Mitochondrion26]) or (nd3 [Naga_1Mitochondrion16]) or (nd4 [Naga_1Mitochondrion22]) or (nd4 [Naga_1Mitochondrion3]) or (Naga_100012g27) or (Naga_100495g6) or (Naga_100019g77 and Naga_100445g1) or (Naga_100323g5) or (Naga_100060g15) or (Naga_100444g3) or (Naga_101207g1) or (Naga_100729g2 and Naga_100729g3 and Naga_100008g100 and Naga_100050g20) or (Naga_100729g2 and Naga_100729g3) or (Naga_100007g87) or (nd6 [Naga_1Mitochondrion32]) or (Naga_103701g1 and nd9 [Naga_1Mitochondrion5]) or (Naga_100019g77) or (Naga_100445g1) or (Naga_100952g1) or (Naga_100118g7) or (Naga_100163g7) or (Naga_100039g26) or (Naga_100029g30).

NADH to cytochrome bd oxidase electron transfer I
- NADH [cytosol] + a ubiquinone [cytosol] + 5 H+ [cytosol] <=> 4 H+ [extracellular] + NAD+ [cytosol] + a ubiquinol [cytosol]. nadh dehydrogenase ubiquinone 1 alpha subcomplex subunit 12, encoded by (Naga_100050g20) or (Naga_101574g1) or (Naga_100463g6) or (Naga_100003g74) or (Naga_100050g13) or (Naga_100230g8) or (Naga_100133g10) or (Naga_100108g20) or (Naga_100002g104) or (Naga_100003g108) or (Naga_100008g100) or (nd7 [Naga_1Mitochondrion1]) or (nd5 [Naga_1Mitochondrion13]) or (atp9 [Naga_1Mitochondrion20]) or (Naga_100210g4) or (Naga_100021g10) or (nd2 [Naga_1Mitochondrion8]) or (Naga_103701g1) or (nd1 [Naga_1Mitochondrion26]) or (nd3 [Naga_1Mitochondrion16]) or (nd4 [Naga_1Mitochondrion22]) or (nd4 [Naga_1Mitochondrion3]) or (Naga_100012g27) or (Naga_100495g6) or (Naga_100019g77 and Naga_100445g1) or (Naga_100323g5) or (Naga_100060g15) or (Naga_100444g3) or (Naga_101207g1) or (Naga_100729g2 and Naga_100729g3 and Naga_100008g100 and Naga_100050g20) or (Naga_100729g2 and Naga_100729g3) or (Naga_100007g87) or (nd6 [Naga_1Mitochondrion32]) or (Naga_103701g1 and nd9 [Naga_1Mitochondrion5]) or (Naga_100019g77) or (Naga_100445g1) or (Naga_100952g1) or (Naga_100118g7) or (Naga_100163g7) or (Naga_100039g26) or (Naga_100029g30).

menaquinol-4 biosynthesis II
- NADH + menadione + H+ => NAD+ + menadiol in the cytosol. NADH dehydrogenase (quinone), encoded by (Naga_100323g5) or (Naga_100060g15) or (Naga_100002g104) or (Naga_103701g1 and nd9 [Naga_1Mitochondrion5]) or (Naga_100012g27) or (Naga_101207g1) or (Naga_100050g13) or (Naga_100729g2 and Naga_100729g3) or (Naga_100133g10) or (Naga_100008g100) or (Naga_100210g4) or (nd2 [Naga_1Mitochondrion8]) or (Naga_100003g74) or (Naga_100230g8).

NAD salvage pathway III (to nicotinamide riboside)
- NAD+ + H2O => AMP + β-nicotinamide D-ribonucleotide + 2 H+ in the cytosol. NAD+ phosphohydrolase, encoded by Naga_100070g22.
- β-nicotinamide D-ribonucleotide + H2O => 1-(β-D ribofuranosyl)nicotinamide + phosphate in the cytosol. 5 -nucleotidase domain-containing, encoded by (Naga_100431g2) or (Naga_100005g82) or (Naga_100136g7) or (Naga_100260g7) or (Naga_100029g5) or (Naga_100169g5) or (Naga_100142g3).

CMP-N-acetylneuraminate biosynthesis I (eukaryotes)
- N-Acetyl-D-mannosamine + ATP => H+ + N-acetyl-D-mannosamine 6-phosphate + ADP in the cytosol. ATP:N-acyl-D-mannosamine 6-phosphotransferase, encoded by Naga_100170g2.
- UDP-N-acetyl-α-D-glucosamine + H2O => N-acetyl-α-D-mannosamine + UDP + H+ in the cytosol. RXN-9987, encoded by Naga_100170g2.

N-acetylneuraminate and N-acetylmannosamine degradation I
- N-Acetyl-D-mannosamine + ATP => H+ + N-acetyl-D-mannosamine 6-phosphate + ADP in the cytosol. ATP:N-acyl-D-mannosamine 6-phosphotransferase, encoded by Naga_100170g2.

aldoxime degradation
- nicotinamide + H2O => ammonium + nicotinate in the cytosol. Nicotinamide amidohydrolase, encoded by Naga_100024g63.

nitrate reduction V (assimilatory)
- H+ + nitrate + NADPH => nitrite + H2O + NADP+ in the cytosol. NADPH:nitrate oxidoreductase, encoded by (Naga_100021g2) or (Naga_100699g1) or (Naga_100012g75).
- nitrite + 3 NAD(P)H + 5 H+ => ammonium + 3 NAD(P)+ + 2 H2O in the cytosol. ammonium-hydroxide:NADP+ oxidoreductase, encoded by (Naga_100012g4) or (Naga_100131g7) or (Naga_102483g1).

nitrifier denitrification
- 2 a reduced c-type cytochrome + 2 nitric oxide + 2 H+ => nitrous oxide + 2 an oxidized c-type cytochrome + H2O in the extracellular. nitric oxide reductase (cytochrome c), encoded by Naga_100381g3.
- nitrite + a reduced c-type cytochrome + 2 H+ => nitric oxide + H2O + an oxidized c-type cytochrome in the cytosol. NITRITE-REDUCTASE-CYTOCHROME-RXN, encoded by (Naga_100852g1) or (Naga_100014g14).

nitrate reduction I (denitrification)
- nitrite + a reduced cytochrome c551 + 2 H+ <=> an oxidized cytochrome c551 + nitric oxide + H2O in the extracellular. RXN-15838, encoded by (Naga_100852g1) or (Naga_100014g14).
- 2 a reduced c-type cytochrome + 2 nitric oxide + 2 H+ => nitrous oxide + 2 an oxidized c-type cytochrome + H2O in the extracellular. nitric oxide reductase (cytochrome c), encoded by Naga_100381g3.

ammonia oxidation II (anaerobic)
- nitrite + a reduced c-type cytochrome + 2 H+ => nitric oxide + H2O + an oxidized c-type cytochrome in the cytosol. NITRITE-REDUCTASE-CYTOCHROME-RXN, encoded by (Naga_100852g1) or (Naga_100014g14).

nitrate reduction VII (denitrification)
- nitrite + a reduced c-type cytochrome + 2 H+ => nitric oxide + H2O + an oxidized c-type cytochrome in the cytosol. NITRITE-REDUCTASE-CYTOCHROME-RXN, encoded by (Naga_100852g1) or (Naga_100014g14).

nitrite-dependent anaerobic methane oxidation
- nitrite + a reduced c-type cytochrome + 2 H+ => nitric oxide + H2O + an oxidized c-type cytochrome in the cytosol. NITRITE-REDUCTASE-CYTOCHROME-RXN, encoded by (Naga_100852g1) or (Naga_100014g14).

hydroxymethylpyrimidine salvage
- ATP + 4-amino-2-methyl-5-pyrimidinemethanol => H+ + ADP + 4-amino-2-methyl-5-(phosphooxymethyl)pyrimidine in the cytosol. ATP:4-amino-5-hydroxymethyl-2-methylpyrimidine 5-phosphotransferase, encoded by (Naga_100104g3) or (Naga_100008g110).
- 4-amino-2-methyl-5-(phosphooxymethyl)pyrimidine + ATP => 4-amino-2-methyl-5-(diphosphooxymethyl)pyrimidine + ADP in the cytosol. ATP:4-amino-2-methyl-5-phosphomethylpyrimidine phosphotransferase, encoded by (Naga_100008g110) or (Naga_100104g3).

L-citrulline degradation
- L-ornithine + carbamoyl phosphate <=> H+ + L-citrulline + phosphate in the cytosol. Carbamoyl-phosphate:L-ornithine carbamoyltransferase, encoded by Naga_100402g6.
- carbamate + 2 H+ => CO2 + ammonium in the cytosol. cyanase, no gene assigned.

L-ornithine degradation II (Stickland reaction)
- L-ornithine + carbamoyl phosphate <=> H+ + L-citrulline + phosphate in the cytosol. Carbamoyl-phosphate:L-ornithine carbamoyltransferase, encoded by Naga_100402g6.

superpathway of ornithine degradation
- H+ + L-ornithine => CO2 + putrescine in the cytosol. ornithine decarboxylase, encoded by (Naga_100004g4) or (Naga_100233g4) or (Naga_100035g28) or (Naga_100040g31).
- 4-aminobutanal <=> 1-pyrroline + H2O in the cytosol. rxn05118, no gene assigned.

L-proline biosynthesis II (from arginine)
- L-ornithine => L-proline + ammonium in the cytosol. ornithine cyclodeaminase, encoded by Naga_100781g1.

L-ornithine degradation I (L-proline biosynthesis)
- L-ornithine => L-proline + ammonium in the cytosol. ornithine cyclodeaminase, encoded by Naga_100781g1.

chloramphenicol biosynthesis
- chorismate + L-glutamine => L-glutamate + 4-amino-4-deoxychorismate in the cytosol. chorismate:L-glutamine aminotransferase, encoded by (Naga_100587g1 and Naga_100482g5) or (Naga_100014g6) or (Naga_100587g1) or (Naga_100482g5).

phosphopantothenate biosynthesis II
- (R)-pantothenate + ATP => H+ + (R)-4'-phosphopantothenate + ADP in the cytosol. Type II pantothenate kinase, encoded by Naga_100005g58.

superpathway of coenzyme A biosynthesis III (mammals)
- (R)-pantothenate + ATP => H+ + (R)-4'-phosphopantothenate + ADP in the cytosol. Type II pantothenate kinase, encoded by Naga_100005g58.

Methanobacterium thermoautotrophicum biosynthetic metabolism
- phosphoenolpyruvate + hydrogencarbonate => phosphate + oxaloacetate in the cytosol. PEP carboxylase, encoded by (Naga_100016g66) or (Naga_100201g6).
- pyruvate + hydrogencarbonate + ATP => H+ + oxaloacetate + ADP + phosphate in the cytosol. pyruvate carboxylase subunit b, encoded by (Naga_100002g147) or (Naga_101620g1).

CO2 fixation into oxaloacetate (anaplerotic)
- phosphoenolpyruvate + hydrogencarbonate => phosphate + oxaloacetate in the cytosol. PEP carboxylase, encoded by (Naga_100016g66) or (Naga_100201g6).
- hydrogencarbonate + H+ <=> CO2 + H2O in the cytosol. carbonic anhydrase, encoded by (Naga_100199g6) or (Naga_100153g3) or (Naga_100203g9) or (Naga_100024g5) or (Naga_100335g4).

D-sorbitol biosynthesis I
- α-D-glucose 6-phosphate <=> β-D-fructofuranose 6-phosphate in the cytosol. glucose-6-phosphate isomerase, encoded by (Naga_100003g157) or (Naga_100305g6) or (Naga_100003g157 and Naga_100305g6).

sucrose biosynthesis III
- α-D-glucose 6-phosphate <=> β-D-fructofuranose 6-phosphate in the cytosol. glucose-6-phosphate isomerase, encoded by (Naga_100003g157) or (Naga_100305g6) or (Naga_100003g157 and Naga_100305g6).

L-cysteine biosynthesis IX (Trichomonas vaginalis)
- 3-phospho-D-glycerate + NAD+ <=> H+ + 3-phosphooxypyruvate + NADH in the cytosol. d-3-phosphoglycerate dehydrogenase, encoded by (Naga_100028g10) or (Naga_100201g13) or (Naga_100028g10 and Naga_100013g61) or (Naga_101284g2) or (Naga_100013g61) or (Naga_101636g1).
- O-phospho-L-serine + 2-oxoglutarate <=> L-glutamate + 3-phosphooxypyruvate in the cytosol. phosphoserine aminotransferase, encoded by (Naga_100028g10 and Naga_100013g61) or (Naga_100494g2) or (Naga_100028g10) or (Naga_100013g61).

phosphatidylglycerol biosynthesis II (non-plastidic)
- a CDP-diacylglycerol + sn-glycerol 3-phosphate => CMP + a phosphatidylglycerophosphate + H+ in the cytosol. cdp-diacylglycerol--glycerol-3-phosphate 3-phosphatidyltransferase, encoded by (Naga_100081g13) or (Naga_101156g2) or (Naga_101812g1 and Naga_101156g2).
- a phosphatidylglycerophosphate + H2O => a phosphatidylglycerol + phosphate in the cytosol. PGP phosphatase, encoded by (Naga_100038g4) or (Naga_100001g133) or (Naga_100952g1) or (Naga_100116g3).

phosphatidylglycerol biosynthesis I (plastidic)
- a CDP-diacylglycerol + sn-glycerol 3-phosphate => CMP + a phosphatidylglycerophosphate + H+ in the cytosol. cdp-diacylglycerol--glycerol-3-phosphate 3-phosphatidyltransferase, encoded by (Naga_100081g13) or (Naga_101156g2) or (Naga_101812g1 and Naga_101156g2).
- a phosphatidylglycerophosphate + H2O => a phosphatidylglycerol + phosphate in the cytosol. PGP phosphatase, encoded by (Naga_100038g4) or (Naga_100001g133) or (Naga_100952g1) or (Naga_100116g3).

peptidoglycan biosynthesis I (meso-diaminopimelate containing)
- UDP-N-acetyl-α-D-muramoyl-L-alanyl-γ-D-glutamyl-meso-2,6-diaminopimeloyl-D-alanyl-D-alanine + di-trans,octa-cis-undecaprenyl phosphate => Und-PP-Mur2Ac-L-Ala-γ-D-Glu-DAP-D-Ala-D-Ala + UMP in the cytosol. UDP-N-acetylmuramoyl-L-alanyl-D-glutamyl-meso-2,6-diaminopimelyl-D-alanyl-D-alanine:undecaprenyl-phosphate transferase, encoded by Naga_100136g14.

phosphatidylethanolamine biosynthesis I
- a CDP-diacylglycerol + L-serine => CMP + a phosphatidylserine + H+ in the cytosol. phosphatidylserine synthase, encoded by (Naga_100382g1) or (Naga_100068g11).
- a phosphatidylserine + H+ => a phosphatidylethanolamine + CO2 in the cytosol. PS decarboxylase, encoded by (Naga_100049g38) or (Naga_100002g61) or (Naga_100041g30).

CDP-6-deoxy-D-gulose biosynthesis
- α-D-glucopyranose 1-phosphate <=> D-glucopyranose 6-phosphate in the cytosol. phosphoglucomutase, encoded by (Naga_100135g4) or (Naga_100150g10) or (Naga_100065g10) or (Naga_100162g9).

starch degradation III
- α-D-glucopyranose 1-phosphate <=> D-glucopyranose 6-phosphate in the cytosol. phosphoglucomutase, encoded by (Naga_100135g4) or (Naga_100150g10) or (Naga_100065g10) or (Naga_100162g9).

glucosylglycerol biosynthesis
- α-D-glucopyranose 1-phosphate <=> D-glucopyranose 6-phosphate in the cytosol. phosphoglucomutase, encoded by (Naga_100135g4) or (Naga_100150g10) or (Naga_100065g10) or (Naga_100162g9).

starch degradation V
- α-D-glucopyranose 1-phosphate <=> D-glucopyranose 6-phosphate in the cytosol. phosphoglucomutase, encoded by (Naga_100135g4) or (Naga_100150g10) or (Naga_100065g10) or (Naga_100162g9).

cyclic electron flow
- a plastoquinol [cytosol] + 2 an oxidized plastocyanin [cytosol] + 2 H+ [extracellular] => a plastoquinone [cytosol] + 2 a reduced plastocyanin [cytosol] + 4 H+ [cytosol]. Q-cycle, encoded by (Naga_100004g129) or (petD [Naga_1Chloroplast57]) or (petB [Naga_1Chloroplast42]) or (Naga_100021g47) or (petA [Naga_1Chloroplast31]) or (petN [Naga_1Chloroplast124]) or (petG [Naga_1Chloroplast122]).
- hν [cytosol] + a reduced plastocyanin [cytosol] + an oxidized ferredoxin [iron-sulfur] cluster [extracellular] => an oxidized plastocyanin [cytosol] + a reduced ferredoxin [iron-sulfur] cluster [extracellular]. photosystem I P700 chlorophyll a apoprotein A1, encoded by (psaE [Naga_1Chloroplast104]) or (psaC [Naga_1Chloroplast98]) or (psaF [Naga_1Chloroplast48]) or (psaA [Naga_1Chloroplast5]) or (psaD [Naga_1Chloroplast66]) or (psaB [Naga_1Chloroplast6]).

L-phenylalanine biosynthesis III (cytosolic, plants)
- H+ + prephenate <=> 3-phenyl-2-oxopropanoate + H2O + CO2 in the cytosol. Prephenate hydro-lyase (decarboxylating), encoded by (Naga_100001g201) or (Naga_100703g1 and Naga_100673g1 and Naga_100681g1) or (Naga_100003g167) or (Naga_100017g28).

3-dimethylallyl-4-hydroxybenzoate biosynthesis
- prephenate + NAD+ => 3-(4-hydroxyphenyl)pyruvate + CO2 + NADH in the cytosol. Prephenate:NAD+ oxidoreductase(decarboxylating), encoded by Naga_100003g167.

protein citrullination
- a [protein]-L-arginine + H2O => a [protein]-L-citrulline + ammonium in the cytosol. peptidylarginine deiminase, encoded by Naga_100001g224.

PRPP biosynthesis
- D-ribose 5-phosphate + ATP <=> H+ + 5-phospho-α-D-ribose 1-diphosphate + AMP in the cytosol. ribose-phosphate pyrophosphokinase, encoded by (Naga_100124g18) or (Naga_100054g35) or (Naga_100250g4) or (Naga_100019g51) or (Naga_100250g4 and Naga_100124g18).

pseudouridine degradation
- pseudouridine + ATP => H+ + pseudouridine 5'-phosphate + ADP in the cytosol. ATP:pseudouridine 5'-phosphotransferase, encoded by Naga_100091g13.
- D-ribofuranose 5-phosphate + uracil <=> H2O + pseudouridine 5'-phosphate in the cytosol. Uracil hydro-lyase (adding D-ribose 5-phosphate), encoded by Naga_100091g13.

protective electron sinks in the thylakoid membrane (PSII to PTOX)
- hν [cytosol] + 2 a plastoquinone [cytosol] + 4 H+ [extracellular] + 2 H2O [cytosol] => 2 a plastoquinol [cytosol] + 4 H+ [cytosol] + dioxygen [cytosol]. photosystem ii 12 kda extrinsic protein, encoded by (Naga_100005g25) or (Naga_100076g3) or (psbD [Naga_1Chloroplast28]) or (psbA [Naga_1Chloroplast27]) or (psbT [Naga_1Chloroplast123]) or (psbI [Naga_1Chloroplast125]) or (psbK [Naga_1Chloroplast117]) or (psbY [Naga_1Chloroplast126]) or (Naga_100005g50) or (psbN [Naga_1Chloroplast114]) or (psbX [Naga_1Chloroplast119]) or (psbF [Naga_1Chloroplast118]) or (psbH [Naga_1Chloroplast103]) or (psbE [Naga_1Chloroplast97]) or (psbJ [Naga_1Chloroplast127]).

N-methyl-Δ1-pyrrolinium cation biosynthesis
- S-adenosyl-L-methionine + putrescine => H+ + S-adenosyl-L-homocysteine + N-methylputrescine in the cytosol. S-Adenosyl-L-methionine:putrescine N-methyltransferase, encoded by Naga_100006g94.

4-amino-2-methyl-5-diphosphomethylpyrimidine biosynthesis
- S-adenosyl-L-methionine + 5-amino-1-(5-phospho-β-D-ribosyl)imidazole => 4-amino-2-methyl-5-(phosphooxymethyl)pyrimidine + 5'-deoxyadenosine + L-methionine + formate + carbon monoxide + 3 H+ in the cytosol. 5-amino-1-(5-phospho-D-ribosyl)imidazole formate-lyase (decarboxylating, 4-amino-2-methyl-5-phosphomethylpyrimidine-forming), encoded by Naga_100257g4.
- 4-amino-2-methyl-5-(phosphooxymethyl)pyrimidine + ATP => 4-amino-2-methyl-5-(diphosphooxymethyl)pyrimidine + ADP in the cytosol. ATP:4-amino-2-methyl-5-phosphomethylpyrimidine phosphotransferase, encoded by (Naga_100008g110) or (Naga_100104g3).

superpathway of glycolysis, pyruvate dehydrogenase, TCA, and glyoxylate bypass
- pyruvate + NAD+ + CoA => CO2 + NADH + acetyl-CoA in the cytosol. pyruvate dehydrogenase e1 component alpha subunit, encoded by (Naga_100136g4) or (Naga_101324g2) or (Naga_100008g2) or (Naga_100065g5) or (Naga_100064g27).

pyruvate fermentation to acetate II
- pyruvate + NAD+ + CoA => CO2 + NADH + acetyl-CoA in the cytosol. pyruvate dehydrogenase e1 component alpha subunit, encoded by (Naga_100136g4) or (Naga_101324g2) or (Naga_100008g2) or (Naga_100065g5) or (Naga_100064g27).

pyruvate fermentation to acetate V
- pyruvate + NAD+ + CoA => CO2 + NADH + acetyl-CoA in the cytosol. pyruvate dehydrogenase e1 component alpha subunit, encoded by (Naga_100136g4) or (Naga_101324g2) or (Naga_100008g2) or (Naga_100065g5) or (Naga_100064g27).
- succinate + CoA + ATP <=> succinyl-CoA + ADP + phosphate in the cytosol. Succinate:CoA ligase (ADP-forming), encoded by (Naga_100047g7) or (Naga_100031g28).

queuosine biosynthesis II (queuine salvage)
- a guanine34 in tRNA + queuine => a queuosine34 in tRNA + guanine in the cytosol. queuine trna-ribosyltransferase, encoded by (Naga_100131g5) or (Naga_100741g2).

2,5-xylenol and 3,5-xylenol degradation
- (R)-citramalate <=> citraconate + H2O in the cytosol. (R)-2-Methylmalate hydro-lyase, encoded by (Naga_100877g4) or (Naga_100048g8) or (Naga_100145g3).

3-methylthiopropanoate biosynthesis
- 1,2-dihydroxy-5-(methylsulfanyl)pent-1-en-3-one + dioxygen => H+ + 3-(methylsulfanyl)propanoate + formate + carbon monoxide in the cytosol. 1,2-dihydroxy-5-(methylthio)pent-1-en-3-one:oxygen oxidoreductase, encoded by (Naga_100401g1) or (Naga_100213g6).

sulfide oxidation III (to sulfite)
- hydrogen sulfide + an electron-transfer quinone => a polysulfide + an electron-transfer quinol in the cytosol. sulfide-quinone oxidoreductase, encoded by (Naga_100106g13 and Naga_101203g1) or (Naga_100106g13) or (Naga_101203g1).
- a polysulfide + glutathione disulfide => a polysulfide + S-sulfanylglutathione + glutathione in the cytosol. RXN-20884, no gene assigned.

sulfide oxidation I (to sulfur globules)
- hydrogen sulfide + an electron-transfer quinone => a polysulfide + an electron-transfer quinol in the cytosol. sulfide-quinone oxidoreductase, encoded by (Naga_100106g13 and Naga_101203g1) or (Naga_100106g13) or (Naga_101203g1).

(R)-cysteate degradation
- (2R)-3-sulfolactate + NAD+ <=> H+ + 3-sulfopyruvate + NADH in the cytosol. (2R)-3-sulfolactate dehydrogenase (NAD+), encoded by Naga_100256g6.
- L-cysteate + 2-oxoglutarate <=> 3-sulfopyruvate + L-glutamate in the cytosol. aspartate aminotransferase, encoded by (Naga_100017g28) or (Naga_100010g40) or (Naga_100041g30 and Naga_100010g40) or (Naga_100041g30) or (Naga_100144g10) or (Naga_100063g5) or (Naga_100027g55).

coenzyme M biosynthesis I
- (2R)-3-sulfolactate + NAD+ <=> H+ + 3-sulfopyruvate + NADH in the cytosol. (2R)-3-sulfolactate dehydrogenase (NAD+), encoded by Naga_100256g6.

acrylonitrile degradation I
- acrylamide + H2O => ammonium + acrylate in the cytosol. Acrylamidase, encoded by (Naga_100007g125) or (Naga_100011g27) or (Naga_100145g9) or (Naga_100039g27) or (Naga_100017g24) or (Naga_100009g66).

hydrogen to fumarate electron transfer
- a menaquinol + fumarate <=> a menaquinone + succinate in the cytosol. FRD, encoded by (Naga_100319g6) or (Naga_100305g3) or (Naga_100024g37) or (Naga_100001g42) or (Naga_100015g37).

glycerol-3-phosphate to fumarate electron transfer
- a menaquinol + fumarate <=> a menaquinone + succinate in the cytosol. FRD, encoded by (Naga_100319g6) or (Naga_100305g3) or (Naga_100024g37) or (Naga_100001g42) or (Naga_100015g37).
- a menaquinone + sn-glycerol 3-phosphate => a menaquinol + glycerone phosphate in the cytosol. RXN-15740, encoded by (Naga_100430g2) or (Naga_100042g20) or (Naga_100011g73) or (Naga_101387g1).

NADH to fumarate electron transfer
- a menaquinol + fumarate <=> a menaquinone + succinate in the cytosol. FRD, encoded by (Naga_100319g6) or (Naga_100305g3) or (Naga_100024g37) or (Naga_100001g42) or (Naga_100015g37).

5,6-dimethylbenzimidazole biosynthesis I (aerobic)
- ATP + riboflavin => FMN + ADP + H+ in the cytosol. riboflavin kinase, encoded by (Naga_100527g2) or (Naga_100022g30) or (Naga_100527g2 and Naga_100022g30) or (Naga_100491g3).

roseoflavin biosynthesis
- ATP + riboflavin => FMN + ADP + H+ in the cytosol. riboflavin kinase, encoded by (Naga_100527g2) or (Naga_100022g30) or (Naga_100527g2 and Naga_100022g30) or (Naga_100491g3).

ribose phosphorylation
- D-ribofuranose + ATP => D-ribofuranose 5-phosphate + ADP + H+ in the cytosol. ribokinase, encoded by (Naga_100005g128) or (Naga_100003g167) or (Naga_100025g21) or (Naga_100056g31) or (Naga_100004g51 and Naga_100036g7).

canavanine biosynthesis
- O-ureido-L-homoserine + L-aspartate + ATP => H+ + canavaninosuccinate + AMP + diphosphate in the cytosol. argininosuccinate synthase, encoded by Naga_100004g13.
- canavaninosuccinate => L-canavanine + fumarate in the cytosol. argininosuccinate lyase, encoded by (Naga_100097g8) or (Naga_100003g25).

gentisate degradation I
- 3-fumarylpyruvate + H2O => H+ + fumarate + pyruvate in the cytosol. 3-Fumarylpyruvate acylhydrolase, encoded by Naga_100035g38.

5-nitroanthranilate degradation
- 3-fumarylpyruvate + H2O => H+ + fumarate + pyruvate in the cytosol. 3-Fumarylpyruvate acylhydrolase, encoded by Naga_100035g38.

jasmonoyl-L-isoleucine inactivation
- 3'-phosphoadenylyl-sulfate + cis-tuberonic acid => adenosine 3',5'-bisphosphate + cis-12-sulfojasmonate + H+ in the cytosol. RXN-10451, encoded by (Naga_100787g1 and Naga_100700g4) or (Naga_100214g12).